Organism: Candidatus Mesenet longicola. Proteins placed by automatic annotation (unreviewed entries).

Sub-pathway: deamido-NAD(+) from nicotinate D-ribonucleotide
Step 1 of 1: nicotinate-nucleotide adenylyltransferase (EC 2.7.7.18). Genes: nadD (sL5_01050, A0A8J3MQ27)
  nicotinate beta-D-ribonucleotide + ATP + H(+) = deamido-NAD(+) + diphosphate [RHEA:22860]

Sub-pathway: NAD(+) from deamido-NAD(+) (L-Gln route)
Step 1 of 1: NAD(+) synthase (glutamine-hydrolyzing) (EC 6.3.5.1). Genes: nadE (sL5_05280, A0A8J3HUW6)
  deamido-NAD(+) + L-glutamine + ATP + H2O = L-glutamate + AMP + diphosphate + NAD(+) + H(+) [RHEA:24384]

Pathway: NAD(+) biosynthesis (cofactor biosynthesis) in Candidatus Mesenet longicola.
